UMP biosynthesis via de novo pathway in Theobroma umbraticum

Class: Pyrimidine metabolism. Proteins placed by automatic annotation (unreviewed entries).

Sub-pathway: (S)-dihydroorotate from bicarbonate
Step 1 of 3: carbamoyl-phosphate synthase (ammonia) (EC 6.3.4.16). Genes: LOC110419196 (A0A6J1ALR3)
  hydrogencarbonate + NH4(+) + 2 ATP = carbamoyl phosphate + 2 ADP + phosphate + 2 H(+) [RHEA:18029]
Step 2 of 3: aspartate carbamoyltransferase (EC 2.1.3.2). Genes: LOC110419287 (A0A6J1AM45)
  carbamoyl phosphate + L-aspartate = N-carbamoyl-L-aspartate + phosphate + H(+) [RHEA:20013]
Step 3 of 3: dihydroorotase (EC 3.5.2.3). Genes: LOC110409199 (A0A6J0ZGX5)
  (S)-dihydroorotate + H2O = N-carbamoyl-L-aspartate + H(+) [RHEA:24296]

Sub-pathway: orotate from (S)-dihydroorotate (quinone route)
Step 1 of 1: dihydroorotate dehydrogenase (quinone) (EC 1.3.5.2). Genes: LOC110428681 (A0A6J1BPS0)
  (S)-dihydroorotate + a quinone = orotate + a quinol [RHEA:30187]

Sub-pathway: UMP from orotate
Step 2 of 2: orotidine-5'-phosphate decarboxylase (EC 4.1.1.23); orotate phosphoribosyltransferase (EC 2.4.2.10). Genes: LOC110419047 (A0A6J1AK67)
  orotidine 5'-phosphate + H(+) = UMP + CO2 [RHEA:11596]
  orotidine 5'-phosphate + diphosphate = orotate + 5-phospho-alpha-D-ribose 1-diphosphate [RHEA:10380]
